A KEGG organism pathway
Organism: Roseimaritima ulvae (Prokaryotes > Bacteria > Planctomycetota > Roseimaritima)
Derived from the reference map by orthology, which does not show that the pathway is active here.

Genes
- nedA_1 (UC8_29150): Sialidase precursor [K01186; EC 3.2.1.18]
- nedA_2 (UC8_40020): Sialidase precursor [K01186; EC 3.2.1.18]
- UC8_36620: BNR/Asp-box repeat protein [K01186; EC 3.2.1.18]
- UC8_12170: Alpha-L-fucosidase [K01206; EC 3.2.1.51]
- UC8_20070: N(4)-(Beta-N-acetylglucosaminyl)-L-asparaginase precursor [K01444; EC 3.5.1.26]

This pathway is Other glycan degradation - Roseimaritima ulvae.
KEGG pathway rul00511
Class: Metabolism > Glycan biosynthesis and metabolism
